Organism: Chenopodium quinoa
Source: MapMan bin assignment (MapMan store resource 546)

Genes assigned to this bin (2):
- aur62033588-ra
- aur62037883-ra

MapMan bin: RNA processing > organelle machinery > RNA modification > C-to-U RNA editing > PPR-type RNA editing factor activities > RNA editing factor (MEF9)
Identifier: 16.6.2.2.4.7
Parent bin: RNA processing > organelle machinery > RNA modification > C-to-U RNA editing > PPR-type RNA editing factor activities
